Carbohydrate-active enzymes of one genome, by CAZy family (locus or protein name [GenBank protein]).
Glycoside Hydrolases (GH) in 31 proteins; GlycosylTransferases (GT) in 50 proteins; Polysaccharide Lyases (PL) in 4 proteins; Carbohydrate Esterases (CE) in 4 proteins; Auxiliary Activitys (AA) in 1 proteins; Carbohydrate-Binding Modules (CBM) in 8 proteins

GH3 (3): LLY42_28680 (BglX) [URM27724.1]; LLY42_29425 (BglX) [URM27852.1]; LLY42_25965 (NagZ) [URM30962.1]
GH13 (3): LLY42_21785 (TreS) [URM26522.1]; LLY42_21750 [URM26515.1]; LLY42_10835 (TreC) [URM30012.1]
GH15 (1): LLY42_13890 [URM30544.1]
GH16 (1): LLY42_18505 [URM25952.1]
GH17 (1): LLY42_27440 [URM27502.1]
GH17+GT2 (1): LLY42_30360 [URM28020.1]
GH18+CBM12 (1): LLY42_20935 [URM26378.1]
GH19 (1): LLY42_30030 [URM27960.1]
GH23 (3): LLY42_26030 [URM27249.1]; LLY42_13230 [URM30874.1]; LLY42_10420 (MltF) [URM29938.1]
GH23+CBM50 (1): LLY42_22330 [URM26618.1]
GH24 (1): LLY42_26590 [URM27349.1]
GH50 (1): LLY42_29750 [URM27911.1]
GH73 (1): LLY42_27920 (FlgJ) [URM27588.1]
GH102 (1): LLY42_07250 [URM29387.1]
GH103 (2): LLY42_08815 (MltB) [URM29661.1]; LLY42_08850 [URM29667.1]
GH176 (1): LLY42_23395 [URM26808.1]
GH186 (2): LLY42_03085 [URM28646.1]; LLY42_30590 [URM28059.1]
GHnc (3): LLY42_17220 [URM25739.1]; LLY42_12620 (MltG) [URM30321.1]; LLY42_08820 [URM29662.1]
GT2 (14): LLY42_03995 (PgaC) [URM28806.1]; LLY42_15390 [URM25418.1]; LLY42_24065 [URM26922.1]; LLY42_24070 [URM26923.1]; LLY42_02525 [URM28544.1]; LLY42_03080 (MdoH) [URM28645.1]; LLY42_18510 [URM25953.1]; LLY42_24325 [URM26965.1]; LLY42_23425 [URM26812.1]; LLY42_02750 [URM28584.1]; LLY42_00155 (Alg8) [URM30789.1]; LLY42_13120 [URM30413.1]; LLY42_14300 (BcsA) [URM30613.1]; LLY42_11005 [URM30039.1]
GT4 (16): LLY42_02550 [URM28549.1]; LLY42_02580 [URM28555.1]; LLY42_24055 [URM26920.1]; LLY42_05035 [URM28990.1]; LLY42_18485 [URM25948.1]; LLY42_04995 [URM28982.1]; LLY42_02530 [URM28545.1]; LLY42_24315 [URM26963.1]; LLY42_05000 [URM28983.1]; LLY42_18490 [URM25949.1]; LLY42_00485 [URM28174.1]; LLY42_05030 [URM28989.1]; LLY42_04990 [URM28981.1]; LLY42_24320 [URM26964.1]; LLY42_11615 [URM30147.1]; LLY42_13085 [URM30406.1]
GT5 (1): LLY42_21735 (GlgA) [URM26514.1]
GT9 (2): LLY42_02585 (WaaC) [URM28556.1]; LLY42_02590 (WaaF) [URM28557.1]
GT19 (1): LLY42_30245 (LpxB) [URM27997.1]
GT26 (1): LLY42_18495 [URM25950.1]
GT28 (1): LLY42_10510 (MurG) [URM29952.1]
GT30 (1): LLY42_02465 (WaaA) [URM28533.1]
GT35 (1): LLY42_03210 [URM28669.1]
GT51 (3): LLY42_02945 [URM28620.1]; LLY42_09710 (MrcB) [URM29818.1]; LLY42_06930 (MtgA) [URM29327.1]
GT104 (1): LLY42_13330 (EarP) [URM30449.1]
GT119 (2): LLY42_10505 (FtsW) [URM29951.1]; LLY42_08810 (RodA) [URM30832.1]
GT121 (2): LLY42_02520 [URM28543.1]; LLY42_24060 [URM26921.1]
GTnc (3): LLY42_01250 [URM28313.1]; LLY42_21225 [URM26425.1]; LLY42_27845 (PseG) [URM27577.1]
PL1 (1): LLY42_17940 [URM25857.1]
PL5 (1): LLY42_00185 [URM28119.1]
PL7 (2): LLY42_16545 [URM25623.1]; LLY42_07315 [URM29399.1]
CE4 (1): LLY42_26905 (PuuE) [URM27405.1]
CE4+GH153 (1): LLY42_04000 (PgaB) [URM28807.1]
CE9 (1): LLY42_10580 (NagA) [URM29964.1]
CE11 (1): LLY42_10540 (LpxC) [URM29958.1]
AA10 (1): LLY42_20940 [URM26379.1]
CBM48+GH13 (2): LLY42_21780 (GlgB) [URM26521.1]; LLY42_21760 (GlgX) [URM26517.1]
CBM50 (4): LLY42_30160 [URM27982.1]; LLY42_04730 [URM28936.1]; LLY42_03565 (LysM) [URM28730.1]; LLY42_02310 [URM30798.1]

The entry described above is Pseudomonas frederiksbergensis A6.